Organism: Tropicibacter naphthalenivorans. Proteins placed by automatic annotation (unreviewed entries).

Sub-pathway: FMN from riboflavin (ATP route)
Step 1 of 1: riboflavin kinase (EC 2.7.1.26); FAD synthase (EC 2.7.7.2). Genes: ribF (TRN7648_01905, A0A0N7LZQ2)
  riboflavin + ATP = FMN + ADP + H(+) [RHEA:14357]
  FMN + ATP + H(+) = FAD + diphosphate [RHEA:17237]

Pathway: FMN biosynthesis (cofactor biosynthesis) in Tropicibacter naphthalenivorans.
